Protein export - Streptomyces pactum
KEGG pathway spac03060
Organism: Streptomyces pactum (Prokaryotes > Bacteria > Actinomycetota > Streptomyces)
The steps and any description are KEGG's general ones. This genome's genes are matched to them by orthology.
Class: Genetic Information Processing > Folding, sorting and degradation

Genes:
* B1H29_14935: preprotein translocase subunit SecY [K03076]
* B1H29_15210: preprotein translocase subunit SecE [K03073]
* B1H29_27685: preprotein translocase subunit SecG [K03075]
* B1H29_30040: protein-export membrane protein SecD [K03072]
* B1H29_30045: protein-export membrane protein SecF [K03074]
* B1H29_07585: protein translocase subunit SecDF [K12257]
* B1H29_30035: preprotein translocase subunit YajC [K03210]
* B1H29_18620: membrane protein insertase YidC [K03217]
* B1H29_23175: hypothetical protein [K03217]
* B1H29_22505: preprotein translocase subunit SecA [K03070; EC 7.4.2.8]
* B1H29_10620: signal recognition particle protein [K03106; EC 3.6.5.4]
* ffs (B1H29_19420): signal recognition particle sRNA small type [K01983]
* B1H29_10650: signal recognition particle-docking protein FtsY [K03110]
* B1H29_26710: hypothetical protein [K01551; EC 7.3.2.7, 7.3.-.-]
* B1H29_17950: Sec-independent protein translocase TatA [K03116]
* B1H29_29405: Sec-independent protein translocase TatA [K03116]
* B1H29_35695: hypothetical protein [K03116]
* B1H29_12830: Sec-independent protein translocase TatB [K03117]
* B1H29_29410: twin arginine-targeting protein translocase TatC [K03118]
* B1H29_10555: signal peptidase I [K03100; EC 3.4.21.89]
* B1H29_10560: signal peptidase I [K03100; EC 3.4.21.89]
* B1H29_10565: signal peptidase I [K03100; EC 3.4.21.89]
* B1H29_27000: signal peptidase II [K03101; EC 3.4.23.36]
